EMBL GEMs Janibacter indicus CGMCC 1 12511: Membrane bioenergetics
Organism: Janibacter indicus CGMCC 1 12511
3 reactions and 5 genes.
The model file names no subsystems; reactions are grouped by the subsystem or pathway that their identifiers have in BiGG, VMH, KEGG or MetaCyc, so a group may be only a fragment of its pathway.

reaction | equation | compartment | EC | gene rule | PMID
Menaquinol oxidase  71 protons | 2 H+ [cytosol] + 0.5 O2 [cytosol] + Menaquinol 7 [cytosol] => H2O [cytosol] + 2 H+ [extracellular space] + Menaquinone 7 [cytosol] | several | - | WP_084449823.1 and WP_084449824.1 | -
NADH dehydrogenase  Menaquinone 7  no proton | H+ + Nicotinamide adenine dinucleotide - reduced + Menaquinone 7 => Nicotinamide adenine dinucleotide + Menaquinol 7 | cytosol | - | WP_084449299.1 | -
Nitrate reductase | 2 H+ [cytosol] + Nitrate [cytosol] + Menaquinol 7 [cytosol] => H2O [cytosol] + Nitrite [cytosol] + 2 H+ [extracellular space] + Menaquinone 7 [cytosol] | several | - | WP_084452211.1 and WP_084452212.1 | -

Genes: WP_084449823.1, WP_084449824.1, WP_084449299.1, WP_084452211.1, WP_084452212.1